LPS core biosynthesis in Burkholderia diffusa

Class: Bacterial outer membrane biogenesis. Proteins placed by automatic annotation (unreviewed entries).

Member: lipid IVA 3-deoxy-D-manno-octulosonic acid transferase (EC 2.4.99.12). Genes: BDI24065_03345 (A0A6P2LQF6)
  lipid IVA (E. coli) + CMP-3-deoxy-beta-D-manno-octulosonate = alpha-Kdo-(2->6)-lipid IVA (E. coli) + CMP + H(+) [RHEA:28066]
